Coenzyme metabolism > FMN/FAD biosynthesis > riboflavin kinase
Actinidia chinensis, MapMan bin assignment (PLAZA 5.0)

Identifier: 7.10.9
Parent bin: Coenzyme metabolism > FMN/FAD biosynthesis

Genes assigned to this bin (1):
- Actinidia27000
